Organism: Lolium perenne
Source: MapMan bin assignment (PLAZA 5.0)

SNF1-related SnRK1 complex (11):
V3.Lp_chr1_0G14086, V3.Lp_chr1_0G15860, V3.Lp_chr1_0G5900, V3.Lp_chr2_0G14560, V3.Lp_chr2_0G14692, V3.Lp_chr2_0G15086, V3.Lp_chr3_0G13614, V3.Lp_chr3_0G16604, V3.Lp_chr3_0G22694, V3.Lp_chr4_0G19640, V3.Lp_chr4_0G464

SNF1-related (8):
V3.Lp_chr4_0G16332, V3.Lp_chr4_0G4932, V3.Lp_chr3_0G20530, V3.Lp_chr4_0G18072, V3.Lp_chr4_0G9790, V3.Lp_chr2_0G16868, V3.Lp_chr1_0G11300, V3.Lp_chr2_0G4724

SNF1-related (29):
V3.Lp_chr1_0G14438, V3.Lp_chr1_0G2796, V3.Lp_chr1_0G2798, V3.Lp_chr1_0G2812, V3.Lp_chr1_0G5516, V3.Lp_chr2_0G11994, V3.Lp_chr2_0G14688, V3.Lp_chr2_0G2978, V3.Lp_chr2_0G4022, V3.Lp_chr3_0G11014, V3.Lp_chr3_0G1278, V3.Lp_chr3_0G16814, V3.Lp_chr3_0G17972, V3.Lp_chr3_0G7730, V3.Lp_chr3_0G7736, V3.Lp_chr4_0G12580, V3.Lp_chr4_0G13026, V3.Lp_chr4_0G20880, V3.Lp_chr4_0G21608, V3.Lp_chr4_0G27440, V3.Lp_chr5_0G12972, V3.Lp_chr5_0G12994, V3.Lp_chr5_0G17686, V3.Lp_chr5_0G8800, V3.Lp_chr6_0G3330,
V3.Lp_chr6_0G5230, V3.Lp_chr7_0.1G5390, V3.Lp_chr7_0.1G8778, V3.Lp_chr7_0.1G9618

Subgroup 4 (28):
V3.Lp_chr1_0G14066, V3.Lp_chr1_0G14832, V3.Lp_chr2_0G19912, V3.Lp_chr6_0G9506, V3.Lp_chr2_0G7884, V3.Lp_chr7_0.1G4236, V3.Lp_chr2_0G19166, V3.Lp_chr4_0G7988, V3.Lp_chr4_0G4130, V3.Lp_chr4_0G27376, V3.Lp_chr3_0G18550, V3.Lp_chr1_0G19406, V3.Lp_chr5_0G6060, V3.Lp_chr5_0G6584, V3.Lp_chr5_0G5684, V3.Lp_chr4_0G12948, V3.Lp_chr4_0G4110, V3.Lp_chr2_0G19170, V3.Lp_chr6_0G13658, V3.Lp_chr5_0G8254, V3.Lp_chr5_0G16468, V3.Lp_chr7_0.1G2828, V3.Lp_chr3_0G18178, V3.Lp_chr2_0G19914, V3.Lp_chr3_0G13334,
V3.Lp_chr2_0G9618, V3.Lp_chr6_0G20752, V3.Lp_chr4_0G3016

Subgroup 5 (4):
V3.Lp_chr6_0G17604, V3.Lp_chr2_0G4864, V3.Lp_chr4_0G18614, V3.Lp_chr2_0G3802

Subgroup 6 (2):
V3.Lp_chr7_0.1G388, V3.Lp_chr7_0.1G5048

PEP carboxylase (7):
V3.Lp_chr6_0G19978 V3.Lp_chr6_0G10372 V3.Lp_chr2_0G17896 V3.Lp_chr6_0G19984 V3.Lp_chr6_0G20008 V3.Lp_chr6_0G10378 V3.Lp_chr6_0G10416

Subgroup 8 (1):
V3.Lp_chr6_0G1586

MapMan bin: Protein modification > phosphorylation > CAMK protein kinase superfamily
Identifier: 18.4.5
Parent bin: Protein modification > phosphorylation
Child terms with annotated genes: Protein modification > phosphorylation > CAMK protein kinase superfamily > SNF1-related SnRK1 kinase complex (11); Protein modification > phosphorylation > CAMK protein kinase superfamily > SNF1-related protein kinase (SnRK2) (8); Protein modification > phosphorylation > CAMK protein kinase superfamily > SNF1-related protein kinase (SnRK3) (29); Protein modification > phosphorylation > CAMK protein kinase superfamily > protein kinase (CDPK) (28); Protein modification > phosphorylation > CAMK protein kinase superfamily > protein kinase (CRK) (4); Protein modification > phosphorylation > CAMK protein kinase superfamily > protein kinase (PEPRK) (2); Protein modification > phosphorylation > CAMK protein kinase superfamily > PEP carboxylase kinase (PPCK) (7); Protein modification > phosphorylation > CAMK protein kinase superfamily > protein kinase (GRIK) (1)
